EMBL GEMs Elstera litoralis Dia 1: Glycine and Serine Metabolism
Organism: Elstera litoralis Dia 1
9 reactions and 8 genes.
The model file names no subsystems; reactions are grouped by the subsystem or pathway that their identifiers have in BiGG, VMH, KEGG or MetaCyc, so a group may be only a fragment of its pathway.

1. D-serine dehydrogenase (DSERDHr)
   Nicotinamide adenine dinucleotide phosphate + D-Serine <-> 2-Aminomalonate semialdehyde + H+ + Nicotinamide adenine dinucleotide phosphate - reduced  (cytosol)
   Genes: WP_045775581.1

2. L-serine dehydrogenase (LSERDHr), EC 1.1.1.276
   Nicotinamide adenine dinucleotide phosphate + L-Serine <-> 2-Aminomalonate semialdehyde + H+ + Nicotinamide adenine dinucleotide phosphate - reduced  (cytosol)
   Genes: WP_045775581.1 or WP_045776861.1

3. Glycerate kinase (GLYCK2), EC 2.7.1.31
   ATP + (R)-Glycerate -> D-Glycerate 2-phosphate + ADP + H+  (cytosol)

4. Phosphoglycerate dehydrogenase (PGCD), EC 1.1.1.95
   3-Phospho-D-glycerate + Nicotinamide adenine dinucleotide -> 3-Phosphohydroxypyruvate + H+ + Nicotinamide adenine dinucleotide - reduced  (cytosol)
   Genes: WP_045777272.1

5. Phosphoserine transaminase (PSERT), EC 2.6.1.52
   3-Phosphohydroxypyruvate + L-Glutamate -> 2-Oxoglutarate + O-Phospho-L-serine  (cytosol)
   Genes: WP_045775777.1

6. Phosphoserine phosphatase (L-serine) (PSP_L), EC 3.1.3.3
   H2O + O-Phospho-L-serine -> Phosphate + L-Serine  (cytosol)
   Genes: WP_045776469.1

7. Glycine hydroxymethyltransferase, reversible (GHMT2r), EC 2.1.2.1
   L-Serine + 5,6,7,8-Tetrahydrofolate <-> Glycine + H2O + 5,10-Methylenetetrahydrofolate  (cytosol)

8. Glycine C-acetyltransferase (GLYAT), EC 2.3.1.37
   Acetyl-CoA + Glycine <-> L-2-Amino-3-oxobutanoate + Coenzyme A  (cytosol)

9. L-serine deaminase (SERD_L), EC 4.3.1.19
   L-Serine -> Ammonium + Pyruvate  (cytosol)
   Genes: WP_045776440.1 or WP_045776835.1 or WP_052711857.1